A KEGG organism pathway
Organism: Luteibacter pinisoli (Prokaryotes > Bacteria > other Gammaproteobacteria > Luteibacter)
Projected from a reference pathway through KEGG orthologs, so not all of it need apply to this organism.

## Reaction sequence 1 (genes listed for only part of it)
(1) D-Erythrose 4-phosphate <=> 4-Phospho-D-erythronate. Reaction R01825. No gene is listed for this step.
(2) 4-Phospho-D-erythronate <=> 2-Oxo-3-hydroxy-4-phosphobutanoate. Reaction R04210. No gene is listed for this step.
(3) 2-Oxo-3-hydroxy-4-phosphobutanoate <=> O-Phospho-4-hydroxy-L-threonine. O-Phospho-4-hydroxy-L-threonine + 2-Oxoglutarate <=> 2-Oxo-3-hydroxy-4-phosphobutanoate + L-Glutamate (R05085, EC 2.6.1.52). Catalysed by phosphoserine aminotransferase: serC (FIV34_07010).
(4) O-Phospho-4-hydroxy-L-threonine => 2-Amino-3-oxo-4-phosphonooxybutyrate. O-Phospho-4-hydroxy-L-threonine + NAD+ <=> 2-Amino-3-oxo-4-phosphonooxybutyrate + NADH + H+ (R05681, EC 1.1.1.262). Catalysed by 4-hydroxythreonine-4-phosphate dehydrogenase: pdxA (FIV34_17320).
(5) 2-Amino-3-oxo-4-phosphonooxybutyrate => 3-Amino-2-oxopropyl phosphate. 2-Amino-3-oxo-4-phosphonooxybutyrate <=> 3-Amino-2-oxopropyl phosphate + CO2 (R07406, EC 1.1.1.262). Catalysed by 4-hydroxythreonine-4-phosphate dehydrogenase: pdxA.
(6) 3-Amino-2-oxopropyl phosphate => Pyridoxine phosphate. 3-Amino-2-oxopropyl phosphate + 1-Deoxy-D-xylulose 5-phosphate <=> Pyridoxine phosphate + Orthophosphate + 2 H2O (R05838, EC 2.6.99.2). Catalysed by pyridoxine 5-phosphate synthase: FIV34_00050.
(7) Pyridoxine phosphate => Pyridoxal phosphate. Pyridoxine phosphate + Oxygen <=> Hydrogen peroxide + Pyridoxal phosphate (R00278, EC 1.4.3.5). Catalysed by pyridoxamine 5'-phosphate oxidase: pdxH (FIV34_05905).

## Further reactions
- O-Phospho-4-hydroxy-L-threonine => 4-Hydroxy-L-threonine. O-Phospho-4-hydroxy-L-threonine + H2O <=> 4-Hydroxy-L-threonine + Orthophosphate (R05086, EC 4.2.3.1). Catalysed by threonine synthase: thrC (FIV34_19460).
- Pyridoxine <=> Pyridoxal. Pyridoxine + NADP+ <=> Pyridoxal + NADPH + H+ (R01708, EC 1.1.1.65). Catalysed by pyridoxine 4-dehydrogenase: FIV34_09275, FIV34_17255.
- Pyridoxine <=> Pyridoxal. Pyridoxine + Oxygen <=> Pyridoxal + Hydrogen peroxide (R01711, EC 1.4.3.5). Catalysed by pyridoxamine 5'-phosphate oxidase: pdxH.
- Pyridoxamine phosphate => Pyridoxal phosphate. Pyridoxamine phosphate + H2O + Oxygen <=> Pyridoxal phosphate + Ammonia + Hydrogen peroxide (R00277, EC 1.4.3.5). Catalysed by pyridoxamine 5'-phosphate oxidase: pdxH.
- Pyridoxamine <=> Pyridoxal. Pyridoxamine + H2O + Oxygen <=> Pyridoxal + Ammonia + Hydrogen peroxide (R01710, EC 1.4.3.5). Catalysed by pyridoxamine 5'-phosphate oxidase: pdxH.

The pathway described above: Vitamin B6 metabolism - Luteibacter pinisoli
KEGG pathway lpy00750
Class: Metabolism > Metabolism of cofactors and vitamins
